L-cysteine biosynthesis in Bacillus methanolicus MGA3

Class: Amino-acid biosynthesis. Proteins placed by automatic annotation (unreviewed entries).

Sub-pathway: L-cysteine from L-serine
Step 1 of 2: serine O-acetyltransferase (EC 2.3.1.30). Genes: cysE (BMMGA3_00585, I3E454)
  L-serine + acetyl-CoA = O-acetyl-L-serine + CoA [RHEA:24560]
Step 2 of 2: cysteine synthase (EC 2.5.1.47). Genes: mccA (BMMGA3_12175, I3EAR9), cysK (BMMGA3_00410, I3EC57), ytkP (BMMGA3_13430, I3ECC8)
  O-acetyl-L-serine + hydrogen sulfide = L-cysteine + acetate [RHEA:14829]
